CTP biosynthesis via de novo pathway in Ethanoligenens harbinense YUAN-3

Class: Pyrimidine metabolism. Proteins placed by automatic annotation (unreviewed entries).

Sub-pathway: UDP from UMP (UMPK route)
Step 1 of 1: UMP kinase (EC 2.7.4.22). Genes: pyrH (Ethha_1623, E6U8S3)
  UMP + ATP = UDP + ADP [RHEA:24400]

Sub-pathway: CTP from UDP
Step 2 of 2: CTP synthase (glutamine hydrolyzing) (EC 6.3.4.2). Genes: pyrG (Ethha_1645, E6U8U5)
  UTP + L-glutamine + ATP + H2O = CTP + L-glutamate + ADP + phosphate + 2 H(+) [RHEA:26426]
  UTP + NH4(+) + ATP = CTP + ADP + phosphate + 2 H(+) [RHEA:16597]
  L-glutamine + H2O = L-glutamate + NH4(+) [RHEA:15889]
